Ribosome biogenesis in eukaryotes - Microbispora hainanensis
KEGG pathway mhai03008
Organism: Microbispora hainanensis (Prokaryotes > Bacteria > Actinomycetota > Microbispora)
Projected from a reference pathway through KEGG orthologs, so not all of it need apply to this organism.
Class: Genetic Information Processing > Translation

[Genes]
* rnc (OHB01_02590): ribonuclease III [K03685; EC 3.1.26.3]
* orn (OHB01_01585): oligoribonuclease [K13288; EC 3.1.-.-]
